Toll-like receptor signaling pathway - Emiliania huxleyi
KEGG pathway ehx04620
Organism: Emiliania huxleyi (Eukaryotes > Protists > other Eukaryota > Haptophyta)
Projected from a reference pathway through KEGG orthologs, so not all of it need apply to this organism.
Class: Organismal Systems > Immune system

Interactions and regulation (reference wiring, genes placed by orthology)
- Key: -> activation, -| inhibition, => induced expression, =| repressed expression, --- binding, -+- dissociation, ..> indirect effect, -/- lost interaction, ... state change.
- Rac1-1/Rac1-2/EMIHUDRAFT_117847 [RAC1] -> PI3K1
- PI3K1 -> EMIHUDRAFT_43598 [AKT] (indirect effect)
- EMIHUDRAFT_67969 [MAP2K1] phosphorylates MAPK2 group (MAPK2, EMIHUDRAFT_204902 [ERK], EMIHUDRAFT_364637 [ERK], EMIHUDRAFT_439158 [ERK])

Genes
- EMIHUDRAFT_117847: hypothetical protein [K04392]
- Rac1-1 (EMIHUDRAFT_420398): Rac1, RHO family GTPase [K04392]
- Rac1-2 (EMIHUDRAFT_458676): Rac1, RHO family GTPase [K04392]
- PI3K1 (EMIHUDRAFT_632222): phosphatidylinositol-3-kinase [K00922; EC 2.7.1.153]
- EMIHUDRAFT_43598: hypothetical protein [K04456; EC 2.7.11.1]
- EMIHUDRAFT_67969: hypothetical protein [K04368; EC 2.7.12.2]
- EMIHUDRAFT_204902: hypothetical protein [K04371; EC 2.7.11.24]
- EMIHUDRAFT_364637: hypothetical protein [K04371; EC 2.7.11.24]
- EMIHUDRAFT_439158: hypothetical protein [K04371; EC 2.7.11.24]
- MAPK2 (EMIHUDRAFT_452494): MAP kinase [K04371; EC 2.7.11.24]
